# Amino acid metabolism > biosynthesis > shikimate family > phenylalanine and tyrosine > chorismate mutase

Organism: Pisum sativum
Source: MapMan bin assignment (PLAZA 5.0)

Genes assigned to this bin (4):
Psat6g026840 Psat2g127280 Psat1g071160 Psat1g069200

Identifier: 4.1.5.2.1
Parent bin: Amino acid metabolism > biosynthesis > shikimate family > phenylalanine and tyrosine
